# O-Antigen nucleotide sugar biosynthesis - Pseudomonas plecoglossicida
KEGG pathway ppj00541
Organism: Pseudomonas plecoglossicida (Prokaryotes > Bacteria > other Gammaproteobacteria > Pseudomonas)
Projected from a reference pathway through KEGG orthologs, so not all of it need apply to this organism.
Class: Metabolism > Glycan biosynthesis and metabolism

The O-antigen is a repetitive glycan polymer with a repeat unit of two to six sugar residues, and comprises the outermost and immunogenic domain of the lipopolysaccharide (map00540). Most of the sugar residues are derived from nucleotide sugars and the genes for their biosynthesis seem to be well conserved among Gram-negative bacterial species. They include UDP-sugars synthesized from Glc-1P via UDP-Glc or from GlcNAc-1P via UDP-GlcNAc, GDP-sugars synthesized from Fru-6P via GDP-Man, and dTDP-sugars and CDP-sugars synthesized from Glc-1P via dTDP-Glc and CDP-Glc, respectively. CMP-sugars are also synthesized from UDP-GlcNAc. The O-antigen nucleotide sugar biosynthesis genes often form gene clusters with glycosyltransferase genes and other processing genes such as for translocation and polymerization.

dTDP-L-Rha biosynthesis, Glc-1P => dTDP-L-Rha (module M00793, complete in this genome):
(1) D-Glucose 1-phosphate => dTDP-glucose. dTTP + D-Glucose 1-phosphate <=> Diphosphate + dTDP-glucose (R02328, EC 2.7.7.24). Catalysed by glucose-1-phosphate thymidylyltransferase: RK21_03611.
(2) dTDP-glucose => dTDP-4-oxo-6-deoxy-D-glucose. dTDP-glucose <=> dTDP-4-oxo-6-deoxy-D-glucose + H2O (R06513, EC 4.2.1.46). Catalysed by dTDP-glucose 4,6-dehydratase: RK21_03609.
(3) dTDP-4-oxo-6-deoxy-D-glucose <=> dTDP-4-dehydro-beta-L-rhamnose (R06514, EC 5.1.3.13). Catalysed by dTDP-4-dehydrorhamnose 3,5-epimerase: RK21_04761, RK21_03616.
(4) dTDP-4-dehydro-beta-L-rhamnose => dTDP-L-rhamnose. dTDP-L-rhamnose + NADP+ <=> dTDP-4-dehydro-beta-L-rhamnose + NADPH + H+ (R02777, EC 1.1.1.133). Catalysed by dTDP-4-dehydrorhamnose reductase: RK21_04514, RK21_03610.

UDP-QuiNAc biosynthesis, UDP-GlcNAc => UDP-QuiNAc (module M01009, complete in this genome):
(1) UDP-N-acetyl-alpha-D-glucosamine => UDP-2-acetamido-4-dehydro-2,6-dideoxyglucose. UDP-N-acetyl-alpha-D-glucosamine <=> UDP-2-acetamido-4-dehydro-2,6-dideoxyglucose + H2O (R10266, EC 4.2.1.135). Catalysed by UDP-N-acetylglucosamine 4,6-dehydratase: RK21_03588.
(2) UDP-2-acetamido-4-dehydro-2,6-dideoxyglucose => UDP-2-acetamido-2,6-dideoxy-alpha-D-glucose. UDP-2-acetamido-4-dehydro-2,6-dideoxyglucose + NADPH + H+ <=> UDP-2-acetamido-2,6-dideoxy-alpha-D-glucose + NADP+ (R12556, EC 1.1.1.426). Catalysed by UDP-N-acetyl-alpha-D-quinovosamine dehydrogenase: RK21_03590. Alternatively: UDP-2-acetamido-4-dehydro-2,6-dideoxyglucose + NADH + H+ <=> UDP-2-acetamido-2,6-dideoxy-alpha-D-glucose + NAD+ (R12760, EC 1.1.1.426). Catalysed by UDP-N-acetyl-alpha-D-quinovosamine dehydrogenase: RK21_03590.

GDP-D-Rha biosynthesis, GDP-Man => GDP-D-Rha (module M01018, complete in this genome):
(1) GDP-mannose => GDP-4-dehydro-6-deoxy-D-mannose. GDP-mannose <=> GDP-4-dehydro-6-deoxy-D-mannose + H2O (R00888, EC 4.2.1.47). Catalysed by GDPmannose 4,6-dehydratase: RK21_03608.
(2) GDP-4-dehydro-6-deoxy-D-mannose => GDP-6-deoxy-D-mannose. GDP-6-deoxy-D-mannose + NAD+ <=> GDP-4-dehydro-6-deoxy-D-mannose + NADH + H+ (R03397, EC 1.1.1.281). Catalysed by GDP-4-dehydro-6-deoxy-D-mannose reductase: RK21_03607. Alternatively: GDP-6-deoxy-D-mannose + NADP+ <=> GDP-4-dehydro-6-deoxy-D-mannose + NADPH + H+ (R03399, EC 1.1.1.281). Catalysed by GDP-4-dehydro-6-deoxy-D-mannose reductase: RK21_03607.

Further reactions:
- UDP-glucose => UDP-glucuronate. UDP-glucose + H2O + 2 NAD+ <=> UDP-glucuronate + 2 NADH + 2 H+ (R00286, EC 1.1.1.22). Catalysed by UDPglucose 6-dehydrogenase: RK21_01665.
- CDP-4-dehydro-6-deoxy-D-glucose => CDP-4-dehydro-3,6-dideoxy-D-glucose. CDP-4-dehydro-3,6-dideoxy-D-glucose + NAD+ + H2O <=> CDP-4-dehydro-6-deoxy-D-glucose + NADH + H+ (R03391, EC 1.17.1.1). Catalysed by CDP-4-dehydro-6-deoxyglucose reductase, E3: RK21_04844.
- CDP-4-dehydro-6-deoxy-D-glucose => CDP-4-dehydro-3,6-dideoxy-D-glucose. CDP-4-dehydro-3,6-dideoxy-D-glucose + NADP+ + H2O <=> CDP-4-dehydro-6-deoxy-D-glucose + NADPH + H+ (R03392, EC 1.17.1.1). Catalysed by CDP-4-dehydro-6-deoxyglucose reductase, E3: RK21_04844.
- UDP-N-acetyl-alpha-D-glucosamine <=> UDP-N-acetyl-D-mannosamine (R00420, EC 5.1.3.14). Catalysed by UDP-N-acetylglucosamine 2-epimerase (non-hydrolysing): RK21_03583.
- D-Mannose 1-phosphate <=> GDP-mannose. GTP + D-Mannose 1-phosphate <=> Diphosphate + GDP-mannose (R00885, EC 2.7.7.13). Catalysed by mannose-1-phosphate guanylyltransferase / mannose-6-phosphate isomerase: RK21_00107, RK21_03618.
- D-Glucose 1-phosphate <=> UDP-glucose. UTP + D-Glucose 1-phosphate <=> Diphosphate + UDP-glucose (R00289, EC 2.7.7.9). Catalysed by UTP--glucose-1-phosphate uridylyltransferase: RK21_01329.
- N-Acetyl-alpha-D-glucosamine 1-phosphate => UDP-N-acetyl-alpha-D-glucosamine. UTP + N-Acetyl-alpha-D-glucosamine 1-phosphate <=> Diphosphate + UDP-N-acetyl-alpha-D-glucosamine (R00416, EC 2.7.7.23). Catalysed by bifunctional UDP-N-acetylglucosamine pyrophosphorylase / glucosamine-1-phosphate N-acetyltransferase: RK21_05086.

Other genes on the map:
- RK21_04513: NAD-dependent dehydratase [K01784; EC 5.1.3.2]
- RK21_01875: UDP-glucose 4-epimerase [K01784; EC 5.1.3.2]

Compounds on the reference map, across all species:
UDP-glucose; UDP-N-acetyl-alpha-D-glucosamine; UDP-alpha-D-galactose; D-Fructose 6-phosphate; GDP-mannose; D-Glucose 1-phosphate; CMP-N-acetylneuraminate; UDP-glucuronate; UDP-N-acetyl-D-galactosamine; N-Acetylneuraminate; D-Mannose 6-phosphate; GDP-L-fucose; CDP-glucose; UDP-D-galacturonate; D-Mannose 1-phosphate; N-Acetyl-D-mannosamine; dTDP-4-dehydro-beta-L-rhamnose; dTDP-glucose; UDP-N-acetyl-D-mannosamine; CDP-4-dehydro-6-deoxy-D-glucose; GDP-4-dehydro-6-deoxy-D-mannose; CDP-abequose; UDP-L-iduronate; GDP-6-deoxy-D-talose; GDP-6-deoxy-D-mannose; dTDP-6-deoxy-beta-L-talose; dTDP-L-rhamnose; CDP-3,6-dideoxy-D-glucose; CDP-3,6-dideoxy-D-mannose; UDP-alpha-D-galactofuranose; dTDP-4-amino-4,6-dideoxy-D-glucose; CDP-4-dehydro-3,6-dideoxy-D-glucose; dTDP-4-amino-4,6-dideoxy-D-galactose; N-Acetyl-alpha-D-glucosamine 1-phosphate; UDP-N-acetyl-2-amino-2-deoxy-D-glucuronate; UDP-2-acetamido-4-dehydro-2,6-dideoxyglucose; UDP-2-acetamido-4-amino-2,4,6-trideoxy-alpha-D-glucose; dTDP-4-acetamido-4,6-dideoxy-D-glucose; UDP-N-acetyl-D-mannosaminouronate; dTDP-D-fucose; dTDP-4-oxo-6-deoxy-D-glucose; dTDP-3-oxo-6-deoxy-D-glucose; dTDP-3-amino-3,6-dideoxy-D-glucose; UDP-N-acetyl-D-galactosaminuronic acid; CDP-4-dehydro-3,6-dideoxy-D-glucose epimer; CDP-ascarylose; UDP-2,3-diacetamido-2,3-dideoxy-alpha-D-glucuronate; UDP-2,3-diacetamido-2,3-dideoxy-alpha-D-mannuronate; UDP-2-acetamido-2,6-dideoxy-beta-L-arabino-hexos-4-ulose; dTDP-3-amino-3,6-dideoxy-alpha-D-galactopyranose; dTDP-3-dehydro-6-deoxy-alpha-D-galactopyranose; UDP-4-amino-4,6-dideoxy-N-acetyl-beta-L-altrosamine; UDP-2,4-bis(acetamido)-2,4,6-trideoxy-beta-L-altropyranose; 2,4-Bis(acetamido)-2,4,6-trideoxy-beta-L-altropyranose; Pseudaminic acid; CMP-pseudaminic acid; dTDP-3-acetamido-3,6-dideoxy-alpha-D-galactopyranose; UDP-2-acetamido-3-amino-2,3-dideoxy-alpha-D-glucuronate; UDP-2-acetamido-2-deoxy-alpha-D-ribo-hex-3-uluronate; dTDP-4-acetamido-4,6-dideoxy-alpha-D-galactose; GDP-4-dehydro-3,6-dideoxy-alpha-D-mannose; GDP-beta-L-colitose; GDP-4-amino-4,6-dideoxy-alpha-D-mannose; GDP-4-acetamido-4,6-dideoxy-alpha-D-mannose; dTDP-alpha-D-fucofuranose; UDP-2-acetamido-2,6-dideoxy-beta-L-talose; UDP-2-acetamido-2,6-dideoxy-beta-L-lyxo-4-hexulose; UDP-N-acetyl-beta-L-fucosamine; UDP-2-acetamido-2-deoxy-alpha-D-galacturonamide; UDP-2,3-dideoxy-2-acetamido-3-acetamidino-alpha-D-mannuronic acid; UDP-2-acetamido-4-(D-alanylamino)-2,4,6-trideoxy-alpha-D-glucopyranose; UDP-2-acetamido-4-(D-alanylamino)-2,4,6-trideoxy-alpha-D-mannopyranose; 2-Acetamido-4-(D-alanylamino)-2,4,6-trideoxy-D-mannopyranose; 5-N-Acetyl-7-N-(D-alanyl)-legionaminic acid; CMP-5-N-acetyl-7-N-(D-alanyl)-legionaminic acid; UDP-2,4-diacetamido-2,4,6-trideoxy-beta-L-idose; UDP-2,4-diacetamido-2,4,6-trideoxy-beta-L-gulose; 2,4-Diacetamido-2,4,6-trideoxy-beta-L-gulose; 5,7-Diacetamido-3,5,7,9-tetradeoxy-L-glycero-D-galacto-non-2-ulosonic acid; CMP-5,7-diacetamido-3,5,7,9-tetradeoxy-L-glycero-D-galacto-non-2-ulosonic acid; dTDP-3-acetamido-3,6-dideoxy-alpha-D-glucose; UDP-2-acetamido-2,6-dideoxy-beta-L-mannose; UDP-2-acetamido-2,6-dideoxy-beta-L-glucose; UDP-2-acetamido-2,6-dideoxy-alpha-D-galactose; UDP-2-acetamido-2,6-dideoxy-alpha-D-glucose; UDP-2,6-dideoxy-2-acetamidino-beta-L-galactose; UDP-4-amino-4,6-dideoxy-N-acetyl-beta-L-idosamine; GDP-N-formyl-alpha-D-perosamine; UDP-2-acetamido-4-amino-2,4,6-trideoxy-D-galactose; UDP-2-acetamido-2-deoxy-L-altruronic acid

Modules complete in this genome:
- CMP-KDO biosynthesis, ribulose-5P => CMP-KDO (M00063)
- dTDP-L-Rha biosynthesis, Glc-1P => dTDP-L-Rha (M00793)
- UDP-QuiNAc biosynthesis, UDP-GlcNAc => UDP-QuiNAc (M01009)
- GDP-D-Rha biosynthesis, GDP-Man => GDP-D-Rha (M01018)

Related pathways:
- Amino sugar and nucleotide sugar metabolism
